Organism: Streptococcus hillyeri. Proteins placed by automatic annotation (unreviewed entries).

Member: glycine hydroxymethyltransferase (EC 2.1.2.1). Genes: glyA (EAF07_02070, A0A3L9DTZ8)
  (6R)-5,10-methylene-5,6,7,8-tetrahydrofolate + glycine + H2O = (6S)-5,6,7,8-tetrahydrofolate + L-serine [RHEA:15481]
Member: formate--tetrahydrofolate ligase (EC 6.3.4.3). Genes: fhs (EAF07_03045, A0A3L9DSX0)
  (6S)-5,6,7,8-tetrahydrofolate + formate + ATP = (6R)-10-formyltetrahydrofolate + ADP + phosphate [RHEA:20221]
Member: methenyltetrahydrofolate cyclohydrolase (EC 3.5.4.9); methylenetetrahydrofolate dehydrogenase (NADP(+)) (EC 1.5.1.5). Genes: folD (EAF07_01550, A0A3L9DYM1)
  (6R)-5,10-methenyltetrahydrofolate + H2O = (6R)-10-formyltetrahydrofolate + H(+) [RHEA:23700]
  (6R)-5,10-methylene-5,6,7,8-tetrahydrofolate + NADP(+) = (6R)-5,10-methenyltetrahydrofolate + NADPH [RHEA:22812]

Pathway: tetrahydrofolate interconversion (one-carbon metabolism) in Streptococcus hillyeri.
